Organism: Amycolatopsis vastitatis. Proteins placed by automatic annotation (unreviewed entries).

Other members. Genes: CF165_23095 (A0A229T2C1), CF165_12690 (A0A229TAT7), CF165_12710 (A0A229TB53)

Pathway: vancomycin biosynthesis (antibiotic biosynthesis) in Amycolatopsis vastitatis.
